A KEGG organism pathway
Organism: Mammaliicoccus lentus (Prokaryotes > Bacteria > Bacilli > Mammaliicoccus)
Projected from a reference pathway through KEGG orthologs, so not all of it need apply to this organism.

Reactions:
* L-Selenocysteine => L-Alanine + Hydrogen selenide. L-Selenocysteine + Reduced acceptor <=> Hydrogen selenide + L-Alanine + Acceptor (R03599, EC 4.4.1.16). Catalysed by cysteine desulfurase / selenocysteine lyase: H3V22_12835.
* Selenate => Adenylyl selenate. ATP + Selenate <=> Diphosphate + Adenylyl selenate (R04929, EC 2.7.7.4). Catalysed by sulfate adenylyltransferase: sat (H3V22_07815).
* L-Selenocysteine => L-Selenocystathionine. O-Phosphorylhomoserine + L-Selenocysteine <=> L-Selenocystathionine + Orthophosphate (R04944, EC 2.5.1.48). Catalysed by cystathionine gamma-synthase: H3V22_09480.
* L-Selenocystathionine => Selenohomocysteine. L-Selenocystathionine + H2O <=> Selenohomocysteine + Ammonia + Pyruvate (R04941, EC 4.4.1.13). Catalysed by cysteine-S-conjugate beta-lyase: H3V22_09475; cysteine-S-conjugate beta-lyase: H3V22_00835, H3V22_03810.
* Selenohomocysteine => L-Selenomethionine. Selenohomocysteine + 5-Methyltetrahydropteroyltri-L-glutamate <=> L-Selenomethionine + Tetrahydropteroyltri-L-glutamate (R09365, EC 2.1.1.13, 2.1.1.14). Catalysed by 5-methyltetrahydropteroyltriglutamate--homocysteine methyltransferase: metE (H3V22_09465); methionine synthase / methylenetetrahydrofolate reductase (NADH): H3V22_09470.
* L-Selenomethionine => Selenomethionyl-tRNA(Met). ATP + L-Selenomethionine + tRNA(Met) <=> AMP + Diphosphate + Selenomethionyl-tRNA(Met) (R04773, EC 6.1.1.10). Catalysed by methionyl-tRNA synthetase: metG (H3V22_09895).
* L-Selenocysteine => L-Selenocystathionine. O-Succinyl-L-homoserine + L-Selenocysteine <=> L-Selenocystathionine + Succinate (R04946, EC 2.5.1.48). Catalysed by cystathionine gamma-synthase: H3V22_09480.
* Selenite => Hydrogen selenide. Hydrogen selenide + 3 NADP+ + 3 H2O <=> Selenite + 3 NADPH + 5 H+ (R03596, EC 1.8.1.9). Catalysed by thioredoxin reductase (NADPH): trxB (H3V22_12475).
* Methylselenic acid => Methaneselenol. 2 NADPH + 2 H+ + Methylselenic acid <=> 2 NADP+ + 2 H2O + Methaneselenol (R09372, EC 1.8.1.9). Catalysed by thioredoxin reductase (NADPH): trxB.

Compounds on the reference map, across all species:
Protein; L-Alanine; Hydrogen selenide; Dimethyl selenide; Selenophosphoric acid; L-Selenomethionine; Selenomethionyl-tRNA(Met); Selenite; Adenylyl selenate; L-Selenocysteine; Se-Methyl-L-selenocysteine; Se-Methylselenomethionine; gamma-Glutamyl-Se-methylselenocysteine; Selenate; Selenohomocysteine; L-Selenocystathionine; Methaneselenol; L-Seryl-tRNA(Sec); L-Selenocysteinyl-tRNA(Sec); O-Phosphoseryl-tRNA(Sec); Selenodiglutathione; Glutathioselenol; Trimethylselenonium; 1-Methylseleno-N-acetyl-D-galactosamine; Methylselenic acid; Methylselenopyruvate; Methylselenocysteine Se-oxide

Name of this pathway: Selenocompound metabolism - Mammaliicoccus lentus
KEGG pathway mlen00450
Class: Metabolism > Metabolism of other amino acids
